Tetrahydrofolate interconversion in Alkalilimnicola ehrlichii

Class: One-carbon metabolism. Proteins placed by automatic annotation (unreviewed entries).

Member: glycine hydroxymethyltransferase (EC 2.1.2.1). Genes: glyA (CAL65_15910, A0A3E0WPP5)
  (6R)-5,10-methylene-5,6,7,8-tetrahydrofolate + glycine + H2O = (6S)-5,6,7,8-tetrahydrofolate + L-serine [RHEA:15481]
Member: methenyltetrahydrofolate cyclohydrolase (EC 3.5.4.9); methylenetetrahydrofolate dehydrogenase (NADP(+)) (EC 1.5.1.5). Genes: folD (CAL65_06670, A0A3E0WYZ6)
  (6R)-5,10-methenyltetrahydrofolate + H2O = (6R)-10-formyltetrahydrofolate + H(+) [RHEA:23700]
  (6R)-5,10-methylene-5,6,7,8-tetrahydrofolate + NADP(+) = (6R)-5,10-methenyltetrahydrofolate + NADPH [RHEA:22812]
